Organism: Hapsidospora chrysogenum ATCC 11550. Proteins placed by automatic annotation (unreviewed entries).

Other members. Genes: ACRE_006860 (A0A086TGT3)

Pathway: protein lipoylation via exogenous pathway (protein modification) in Hapsidospora chrysogenum ATCC 11550.
